# Glycosylphosphatidylinositol (GPI)-anchor biosynthesis - Castanea sativa (European chestnut)
KEGG pathway csaa00563
Organism: Castanea sativa (European chestnut) (Eukaryotes > Plants > Eudicots > Beech family)
Genes are placed on KEGG's reference pathway by orthology. The organism may not use every step.
Only part of this genome's gene assignments is listed here.
Class: Metabolism > Glycan biosynthesis and metabolism

## GPI-anchor biosynthesis, core oligosaccharide (module M00065, partly present)
(1) 1-Phosphatidyl-D-myo-inositol => (GlcNAc)1 (Ino-P)1. UDP-N-acetyl-D-glucosamine + 1-Phosphatidyl-D-myo-inositol <=> UDP + G00143 (R05916, EC 2.4.1.198). Catalysed by phosphatidylinositol N-acetylglucosaminyltransferase subunit A: 142614629; phosphatidylinositol N-acetylglucosaminyltransferase subunit Q: 142609500; phosphatidylinositol N-acetylglucosaminyltransferase subunit P: 142609755; dolichol phosphate-mannose biosynthesis regulatory protein: 142614086.
(2) (GlcNAc)1 (Ino-P)1 => (GlcN)1 (Ino-P)1. G00143 + H2O <=> G00144 + Acetate (R05917, EC 3.5.1.89). Catalysed by N-acetylglucosaminylphosphatidylinositol deacetylase: 142618597.
(3) (GlcN)1 (Ino-P)1 => (GlcN)1 (Ino(acyl)-P)1. Reaction R05918.
(4) (GlcN)1 (Ino(acyl)-P)1 => (GlcN)1 (Ino(acyl)-P)1 (Man)1. Dolichyl phosphate D-mannose + G00145 <=> Dolichyl phosphate + G00146 (R05919, EC 2.4.1.-). Catalysed by GPI mannosyltransferase 1 subunit M: 142643799; GPI mannosyltransferase 1 subunit X: 142612829, 142643533.
(5) (GlcN)1 (Ino(acyl)-P)1 (Man)1 <=> (GlcN)1 (Ino(acyl)-P)1 (Man)2. G00146 + Dolichyl phosphate D-mannose <=> G13128 + Dolichyl phosphate (R12350, EC 2.4.1.-). Catalysed by GPI mannosyltransferase 2: 142605553.
(6) (GlcN)1 (Ino(acyl)-P)1 (Man)2 <=> (GlcN)1 (Ino(acyl)-P)1 (Man)2 (EtN)1 (P)1. G13128 + Phosphatidylethanolamine <=> G00148 + 1,2-Diacyl-sn-glycerol (R12351, EC 2.7.-.-). Catalysed by GPI ethanolamine phosphate transferase 1: 142631816.
(7) (GlcN)1 (Ino(acyl)-P)1 (Man)2 (EtN)1 (P)1 => (GlcN)1 (Ino(acyl)-P)1 (Man)3 (EtN)1 (P)1. Dolichyl phosphate D-mannose + G00148 <=> Dolichyl phosphate + G00149 (R05922, EC 2.4.1.-). Catalysed by GPI mannosyltransferase 3: 142622902.
(8) (GlcN)1 (Ino(acyl)-P)1 (Man)3 (EtN)1 (P)1 => (GlcN)1 (Ino(acyl)-P)1 (Man)3 (EtN)2 (P)2. Phosphatidylethanolamine + G00149 <=> 1,2-Diacyl-sn-glycerol + G13044 (R08107, EC 2.7.-.-). Catalysed by GPI ethanolamine phosphate transferase 2/3 subunit F: 142631398.
(9) (GlcN)1 (Ino(acyl)-P)1 (Man)3 (EtN)2 (P)2 => (GlcN)1 (Ino(acyl)-P)1 (Man)3 (EtN)3 (P)3. Phosphatidylethanolamine + G13044 <=> 1,2-Diacyl-sn-glycerol + G13152 (R12702, EC 2.7.-.-). Catalysed by GPI ethanolamine phosphate transferase 2/3 subunit F: 142631398; ethanolamine phosphate transferase 2 subunit G: 142625716.

## GPI-anchor remodeling (module M00983, partly present)
(1) C22970 => C22971. C22970 + H2O <=> C22971 + Hexadecanoic acid (R13398, EC 3.-.-.-). Catalysed by GPI inositol-deacylase: 142617057.
(2) C22971 => C22963. Reaction R13399.
(3) C22963 => C22964. C22963 + H2O <=> C22964 + Unsaturated fatty acid (R13394, EC 3.1.1.-). Catalysed by post-GPI attachment to proteins factor 3: 142620860.
(4) C22964 => C22965. Reaction R13396.

## Further reactions
* (GlcN)1 (Ino(acyl)-P)1 (Man)4 (EtN)1 (P)1 + Phosphatidylethanolamine => (GlcN)1 (Ino(acyl)-P)1 (Man)4 (EtN)2 (P)2. Phosphatidylethanolamine + G00140 <=> 1,2-Diacyl-sn-glycerol + G00141 (R05923, EC 2.7.-.-). Catalysed by GPI ethanolamine phosphate transferase 2/3 subunit F: 142631398.
* (GlcN)1 (Ino(acyl)-P)1 (Man)4 (EtN)2 (P)2 + Phosphatidylethanolamine => (GlcN)1 (Ino(acyl)-P)1 (Man)4 (EtN)3 (P)3. Phosphatidylethanolamine + G00141 <=> 1,2-Diacyl-sn-glycerol + G00151 (R05924, EC 2.7.-.-). Catalysed by GPI ethanolamine phosphate transferase 2/3 subunit F: 142631398; ethanolamine phosphate transferase 2 subunit G: 142625716.
* C22972 => Hexadecanoic acid + C22966. C22972 + H2O <=> C22966 + Hexadecanoic acid (R12687, EC 3.-.-.-). Catalysed by GPI inositol-deacylase: 142617057.
* C22966 => C22967. C22966 + H2O <=> C22967 + Unsaturated fatty acid (R13395, EC 3.1.1.-). Catalysed by post-GPI attachment to proteins factor 3: 142620860.
* Cerotoyl-CoA + C22967 => C22968. C22967 + Cerotoyl-CoA <=> C22968 + CoA (R13397). Catalysed by membrane-bound O-acyltransferase GUP1_2: 142628083.

## Other genes on the map
* 142622174: GPI-anchor transamidase subunit GAA1 [K05289]
* 142629547: GPI-anchor transamidase subunit K [K05290]
* 142621217: GPI-anchor transamidase subunit S [K05291]
* 142619969: GPI-anchor transamidase subunit T [K05292]
* 142613634: GPI-anchor transamidase subunit U [K05293]
